Purine nucleoside salvage in Skermanella aerolata

Class: Purine metabolism. Proteins placed by automatic annotation (unreviewed entries).

Other members. Genes: pndA (SAE02_13700, A0A512DL69)
